Type IV secretion system in Alicycliphilus denitrificans K601

Genome GCF_000204645.1 (Betaproteobacteria); 10 of 18 orthologous groups present.

- VirB2, Type IV secretion/DNA transfer system pilin VirB2/TrbC (COG3838): ALIDE2_RS07875 (WP_013721751.1, 127 aa)
- VirB4, Type IV secretion system ATPase VirB4 (COG3451): ALIDE2_RS07865 (WP_013721749.1, 817 aa), ALIDE2_RS09000 (WP_013721893.1, 962 aa), ALIDE2_RS09590 (WP_013721999.1, 960 aa), ALIDE2_RS13945 (WP_013722354.1, 860 aa), ALIDE2_RS16600 (WP_013722664.1, 860 aa), ALIDE2_RS23645 (WP_013723313.1, 874 aa)
- VirB9, Type IV secretion/DNA transfer system protein VirB9/TraO/TrbG/CagX (COG3504): ALIDE2_RS07840 (WP_013721744.1, 327 aa)
- VirB10, Type IV secretion/DNA transfer system protein VirB10/TraF (COG2948): ALIDE2_RS07835 (WP_013721743.1, 428 aa)
- VirD2, Type IV secretion/DNA transfer system DNA endonuclease (relaxase) VirD2 (COG3843): ALIDE2_RS07945 (WP_013721764.1, 665 aa), ALIDE2_RS10865 (WP_013722085.1, 665 aa), ALIDE2_RS14790 (WP_013722450.1, 660 aa)
- VirD4, Type IV secretion/DNA transfer system ATPase VirD4/TraG/TraD (COG3505): ALIDE2_RS07890 (WP_013721753.1, 666 aa), ALIDE2_RS08910 (WP_013721878.1, 718 aa), ALIDE2_RS09540 (WP_013721989.1, 719 aa), ALIDE2_RS13875 (WP_013722340.1, 635 aa), ALIDE2_RS16535 (WP_013722652.1, 633 aa), ALIDE2_RS23560 (WP_009242071.1, 665 aa)
- TraF, Type IV secretion/DNA transfer system protease TraF (COG4959): ALIDE2_RS07950 (WP_013721766.1, 195 aa), ALIDE2_RS10860 (WP_013722084.1, 195 aa), ALIDE2_RS13955 (WP_013722356.1, 195 aa), ALIDE2_RS14785 (WP_013722449.1, 199 aa), ALIDE2_RS16610 (WP_013722666.1, 197 aa), ALIDE2_RS23655 (WP_009242091.1, 158 aa)
- TrbD, Type IV secretion/DNA transfer system protein TrbD, VirB3/TrbD family (COG5268): ALIDE2_RS07870 (WP_013721750.1, 90 aa)
- TrbF, Type IV secretion/DNA transfer system protein TrbF, VirB8/TrbF family (COG3701): ALIDE2_RS07845 (WP_013721745.1, 234 aa)
- TrbL, Type IV secretion/DNA transfer system protein TrbL, VirB6//TrbL family (COG3846): ALIDE2_RS07850 (WP_013721746.1, 461 aa)
Not found in this genome: VirB1 (COG6031), VirB3 (COG3702), VirB5 (COG6032), VirB6 (COG3704), VirB7 (COG6033), VirB8 (COG3736), VirB11 (COG0630), VirJ (COG3946)
